Gluconeogenesis in Allorhizobium borbori

Class: Carbohydrate biosynthesis. Proteins placed by automatic annotation (unreviewed entries).

Member: glucose-6-phosphate isomerase (EC 5.3.1.9). Genes: pgi (GGQ66_000529, A0A7W6K0J5)
  alpha-D-glucose 6-phosphate = beta-D-fructose 6-phosphate [RHEA:11816]
Member: triose-phosphate isomerase (EC 5.3.1.1). Genes: tpiA (GGQ66_000983, A0A7W6JZM8)
  D-glyceraldehyde 3-phosphate = dihydroxyacetone phosphate [RHEA:18585]
Member: phosphoenolpyruvate carboxykinase (ATP) (EC 4.1.1.49). Genes: pckA (GGQ66_002643, A0A7W6K2L7)
  oxaloacetate + ATP = phosphoenolpyruvate + ADP + CO2 [RHEA:18617]
Member: pyruvate carboxylase (EC 6.4.1.1). Genes: GGQ66_002518 (A0A7W6K2D3)
  hydrogencarbonate + pyruvate + ATP = oxaloacetate + ADP + phosphate + H(+) [RHEA:20844]
